Glycerol degradation via glycerol kinase pathway in Pandoraea terrae

Class: Polyol metabolism. Proteins placed by automatic annotation (unreviewed entries).

Sub-pathway: sn-glycerol 3-phosphate from glycerol
Step 1 of 1: glycerol kinase (EC 2.7.1.30). Genes: glpK (PTE30175_03199, A0A5E4WJY5)
  glycerol + ATP = sn-glycerol 3-phosphate + ADP + H(+) [RHEA:21644]
